Organism: Brevibacterium casei. Proteins placed by automatic annotation (unreviewed entries).

Sub-pathway: S-adenosyl-L-methionine from L-methionine
Step 1 of 1: methionine adenosyltransferase (EC 2.5.1.6). Genes: metK (I6H47_13025, A0A7T3ZXX3)
  L-methionine + ATP + H2O = S-adenosyl-L-methionine + phosphate + diphosphate [RHEA:21080]

Pathway: S-adenosyl-L-methionine biosynthesis (amino-acid biosynthesis) in Brevibacterium casei.
